One subsystem of EMBL GEMs Wheat blue dwarf phytoplasma, a genome-scale metabolic model of Wheat blue dwarf phytoplasma: 13 reactions.
The model file names no subsystems; reactions are grouped by the subsystem or pathway that their identifiers have in BiGG, VMH, KEGG or MetaCyc, so a group may be only a fragment of its pathway.

reaction | equation | compartment | EC | gene rule | PMID
Acyl-[acyl-carrier-protein] synthetase  (n-C16:1) | Acyl carrier protein + ATP + Hexadecenoate (n-C16:1) → AMP + Cis-hexadec-9-enoyl-[acyl-carrier protein] (n-C16:1) + Diphosphate | cytosol | - | - | -
Acyl-[acyl-carrier-protein] synthetase  (n-C18:1) | Acyl carrier protein + ATP + Octadecenoate (n-C18:1) → AMP + Cis-octadec-11-enoyl-[acyl-carrier protein] (n-C18:1) + Diphosphate | cytosol | - | - | -
Acyl-[acyl-carrier-protein] synthetase  (n-C18:0) | Acyl carrier protein + ATP + Octadecanoate (n-C18:0) → AMP + Octadecanoyl-ACP (n-C18:0ACP) + Diphosphate | cytosol | 6.2.1.20 | - | -
Acyl-[acyl-carrier-protein] synthetase  (n-C12:0) | Acyl carrier protein + ATP + Dodecanoate (n-C12:0) → AMP + Dodecanoyl-ACP (n-C12:0ACP) + Diphosphate | cytosol | 6.2.1. | - | -
Fatty-acid-CoA thioesterase (tetradecanoate) | H2O + Tetradecanoyl-CoA (n-C14:0CoA) → CoA + H+ + Tetradecanoate (n-C14:0) | cytosol | 3.1.2.2 | - | -
Acyl-[acyl-carrier-protein] synthetase (n-C14:0) | Acyl carrier protein + ATP + Tetradecanoate (n-C14:0) → AMP + Myristoyl-ACP (n-C14:0ACP) + Diphosphate | cytosol | 6.2.1.20 | - | -
Fatty-acid-CoA thioesterase (hexadecanoate) | H2O + Palmitoyl-CoA (n-C16:0CoA) → CoA + H+ + Hexadecanoate (n-C16:0) | cytosol | 3.1.2.22 | - | -
Acyl-[acyl-carrier-protein] synthetase  (n-C16:0) | Acyl carrier protein + ATP + Hexadecanoate (n-C16:0) → AMP + Palmitoyl-ACP (n-C16:0ACP) + Diphosphate | cytosol | 6.2.1.20 | - | -
Fatty-acid-CoA ligase (tetradecenoate transport via vectoral Co-A coupling) | ATP [cytosol] + CoA [cytosol] + H+ [periplasm] + Tetradecenoate (n-C14:1) [periplasm] → AMP [cytosol] + H+ [cytosol] + Diphosphate [cytosol] + Tetradecenoyl-CoA (n-C14:1CoA) [cytosol] | several | - | - | -
Fatty-acid-CoA thioesterase (tetradecenoate) | H2O + Tetradecenoyl-CoA (n-C14:1CoA) → CoA + H+ + Tetradecenoate (n-C14:1) | cytosol | - | - | -
Fatty-acid-CoA ligase (hexadecenoate transport via vectoral Co-A coupling) | ATP [cytosol] + CoA [cytosol] + H+ [periplasm] + Hexadecenoate (n-C16:1) [periplasm] → AMP [cytosol] + H+ [cytosol] + Hexadecenoyl-CoA (n-C16:1CoA) [cytosol] + Diphosphate [cytosol] | several | - | - | -
Fatty-acid-CoA ligase (octadecanoate transport via vectoral Co-A coupling) | ATP [cytosol] + CoA [cytosol] + H+ [periplasm] + Octadecanoate (n-C18:0) [periplasm] → AMP [cytosol] + H+ [cytosol] + Diphosphate [cytosol] + Stearoyl-CoA (n-C18:0CoA) [cytosol] | several | - | - | -
PBP substrate translocator | Undecaprenyl-diphospho-N-acetylmuramoyl-(N-acetylglucosamine)-L-ala-D-glu-meso-2,6-diaminopimeloyl-D-ala-D-ala [cytosol] ⇌ Undecaprenyl-diphospho-N-acetylmuramoyl-(N-acetylglucosamine)-L-ala-D-glu-meso-2,6-diaminopimeloyl-D-ala-D-ala [extracellular space] | several | - | - | -

Subsystem: Cell Envelope Biosynthesis